Organism: Glycine max
Source: MapMan bin assignment (MapMan store resource 533)

Genes assigned to this bin (6):
- LOC100782320 (cold-responsive protein kinase 1)
- LOC100797257 (cold-responsive protein kinase 1)
- LOC100797706 (cold-responsive protein kinase 1)
- LOC100800503 (cold-responsive protein kinase 1)
- LOC100801735 (cold-responsive protein kinase 1)
- LOC100816707 (cold-responsive protein kinase 1)

MapMan bin: External stimuli response > temperature > cold response > cold-responsive protein kinase (CRPK)
Identifier: 26.4.3.3
Parent bin: External stimuli response > temperature > cold response
